C5-Branched dibasic acid metabolism - Roseovarius indicus
KEGG pathway rid00660
Organism: Roseovarius indicus (Prokaryotes > Bacteria > Alphaproteobacteria > Roseovarius)
Genes are placed on KEGG's reference pathway by orthology. The organism may not use every step.
Class: Metabolism > Carbohydrate metabolism

[Isoleucine biosynthesis, pyruvate => 2-oxobutanoate (module M00535, partly present)]
(1) Pyruvate => (R)-2-Methylmalate. Reaction R07399. No gene is listed for this step.
(2) (R)-2-Methylmalate <=> 2-Methylmaleate. (R)-2-Methylmalate <=> 2-Methylmaleate + H2O (R03896, EC 4.2.1.35). Catalysed by 3-isopropylmalate/(R)-2-methylmalate dehydratase large subunit: hacA (RIdsm_00805), leuC_2 (RIdsm_00984), leuC_1 (RIdsm_00354); 3-isopropylmalate/(R)-2-methylmalate dehydratase small subunit: dmdB (RIdsm_00806), leuD_2 (RIdsm_00985), leuD_1 (RIdsm_00355).
(3) 2-Methylmaleate <=> D-erythro-3-Methylmalate. 2-Methylmaleate + H2O <=> D-erythro-3-Methylmalate (R03898, EC 4.2.1.35). Catalysed by 3-isopropylmalate/(R)-2-methylmalate dehydratase large subunit: hacA, leuC_2, leuC_1; 3-isopropylmalate/(R)-2-methylmalate dehydratase small subunit: dmdB, leuD_2, leuD_1.
(4) D-erythro-3-Methylmalate <=> 2-Oxobutanoate. 2-Oxobutanoate + CO2 + NADH + H+ <=> D-erythro-3-Methylmalate + NAD+ (R00994, EC 1.1.1.85). Catalysed by 3-isopropylmalate dehydrogenase: leuB (RIdsm_00361).

[Further reactions]
Pyruvate => Parapyruvate. Parapyruvate <=> 2 Pyruvate (R00008, EC 4.1.3.17). Catalysed by 4-hydroxy-4-methyl-2-oxoglutarate aldolase: proA_1 (RIdsm_00825), proA_3 (RIdsm_01835).
Pyruvate => (S)-2-Acetolactate. (S)-2-Acetolactate + CO2 <=> 2 Pyruvate (R00226, EC 2.2.1.6). Catalysed by acetolactate synthase I/II/III large subunit: ilvB_2 (RIdsm_01591), ilvI_1 (RIdsm_01589), ilvB_1 (RIdsm_00972), ilvI_2 (RIdsm_03086); acetolactate synthase I/III small subunit: ilvH (RIdsm_03089).
L-threo-3-Methylaspartate <=> L-Glutamate (R00262, EC 5.4.99.1). Catalysed by methylaspartate mutase sigma subunit: mamA (RIdsm_04434).
Propanoyl-CoA + Glyoxylate <=> L-erythro-3-Methylmalyl-CoA (R00934, EC 4.1.3.24). Catalysed by malyl-CoA/(S)-citramalyl-CoA lyase: mcl1_2 (RIdsm_05011), mcl1_1 (RIdsm_02779).
L-erythro-3-Methylmalyl-CoA <=> 2-Methylfumaryl-CoA. L-erythro-3-Methylmalyl-CoA <=> 2-Methylfumaryl-CoA + H2O (R05076, EC 4.2.1.148). Catalysed by 2-methylfumaryl-CoA hydratase: RIdsm_04535.
Itaconate <=> Itaconyl-CoA. ATP + Itaconate + CoA <=> ADP + Orthophosphate + Itaconyl-CoA (R02404, EC 6.2.1.5). Catalysed by succinyl-CoA synthetase alpha subunit: sucD_2 (RIdsm_04545); succinyl-CoA synthetase beta subunit: sucC_2 (RIdsm_04543).
Itaconyl-CoA <=> Itaconate. Succinyl-CoA + Itaconate <=> Succinate + Itaconyl-CoA (R02407, EC 2.8.3.-). Catalysed by itaconate CoA-transferase: frc_6 (RIdsm_03587), frc_10 (RIdsm_05554).
(3S)-Citramalyl-CoA <=> Pyruvate. (3S)-Citramalyl-CoA <=> Acetyl-CoA + Pyruvate (R00237, EC 4.1.3.25). Catalysed by malyl-CoA/(S)-citramalyl-CoA lyase: mcl1_2, mcl1_1.
(S)-2-Methylmalate <=> (3S)-Citramalyl-CoA. Succinyl-CoA + (S)-2-Methylmalate <=> Succinate + (3S)-Citramalyl-CoA (R03154, EC 2.8.3.22). Catalysed by itaconate CoA-transferase: frc_6, frc_10.
